# Nutrient uptake > metal homeostasis > copper > regulation > copper homeostasis co-regulator (KIN17)

Organism: Asparagus officinalis
Source: MapMan bin assignment (PLAZA 5.0)

Genes assigned to this bin (2):
- evm.TU.AsparagusV1_08.3316.V1.1
- evm.TU.AsparagusV1_08.3481.V1.1

Identifier: 25.4.3.1.2
Parent bin: Nutrient uptake > metal homeostasis > copper > regulation
